A KEGG organism pathway
Organism: Peptostreptococcus anaerobius (Prokaryotes > Bacteria > Clostridia > Peptostreptococcus)
Genes are placed on KEGG's reference pathway by orthology. The organism may not use every step.
Only part of this genome's gene assignments is listed here.

## Reaction sequence 1 (genes listed for only part of it)
1. D-Ribulose 5-phosphate + Formaldehyde => D-arabino-Hex-3-ulose 6-phosphate. Reaction R05338.
2. D-arabino-Hex-3-ulose 6-phosphate => D-Fructose 6-phosphate. Reaction R05339.
3. D-Fructose 6-phosphate => D-Fructose 1,6-bisphosphate. ATP + D-Fructose 6-phosphate <=> ADP + D-Fructose 1,6-bisphosphate (R00756, EC 2.7.1.11). Catalysed by 6-phosphofructokinase 1: pfkA (M1L67_07600).
4. D-Fructose 1,6-bisphosphate <=> D-Glyceraldehyde 3-phosphate. D-Fructose 1,6-bisphosphate <=> Glycerone phosphate + D-Glyceraldehyde 3-phosphate (R01068, EC 4.1.2.13). Catalysed by fructose-bisphosphate aldolase, class II: fba (M1L67_06585).

## Further reactions
2-Phospho-D-glycerate <=> Phosphoenolpyruvate. 2-Phospho-D-glycerate <=> Phosphoenolpyruvate + H2O (R00658, EC 4.2.1.11). Catalysed by enolase 1/2/3: eno (M1L67_06395).
Acetate <=> Acetyl phosphate. ATP + Acetate <=> ADP + Acetyl phosphate (R00315, EC 2.7.2.1). Catalysed by acetate kinase: M1L67_03085.
Acetyl phosphate <=> Acetyl-CoA. Acetyl-CoA + Orthophosphate <=> CoA + Acetyl phosphate (R00230, EC 2.3.1.8). Catalysed by phosphate acetyltransferase: pta (M1L67_05525).
Dimethylamine => 2-(Methylthio)ethanesulfonate. Dimethylamine + Coenzyme M <=> 2-(Methylthio)ethanesulfonate + Methylamine (R09999, EC 2.1.1.247, 2.1.1.249). Catalysed by dimethylamine corrinoid protein: M1L67_04860.
D-Fructose 1,6-bisphosphate => D-Fructose 6-phosphate. D-Fructose 1,6-bisphosphate + H2O <=> D-Fructose 6-phosphate + Orthophosphate (R00762, EC 3.1.3.11). Catalysed by fructose-1,6-bisphosphatase III: M1L67_03110.
2-Phospho-D-glycerate <=> 3-Phospho-D-glycerate (R01518, EC 5.4.2.12). Catalysed by 2,3-bisphosphoglycerate-independent phosphoglycerate mutase: gpmI (M1L67_06400).

The pathway described above: Methane metabolism - Peptostreptococcus anaerobius
KEGG pathway panb00680
Class: Metabolism > Energy metabolism

Methane is metabolized principally by methanotrophs and methanogens in the global carbon cycle. Methanotrophs consume methane as the only source of carbon, while methanogens produce methane as a metabolic byproduct. Methylotrophs, which are microorganisms that can obtain energy for growth by oxidizing one-carbon compounds, such as methanol and methane, are situated between methanotrophs and methanogens. Methanogens can obtain energy for growth by converting a limited number of substrates to methane under anaerobic conditions. Three types of methanogenic pathways are known: CO2 to methane, methanol to methane, and acetate to methane. Methanogens use 2-mercaptoethanesulfonate (CoM; coenzyme M) as the terminal methyl carrier in methanogenesis and have four enzymes for CoM biosynthesis. Coenzyme B-Coenzyme M heterodisulfide reductase (Hdr), requiring for the final reaction steps of methanogenic pathway, is divided into two types: cytoplasmic HdrABC in most methanogens and membrane-bound HdrED in Methanosarcina species. In methanotrophs and methyltrophs methane is oxidized to form formaldehyde, which is at the diverging point for further oxidation to CO2 for energy source and assimilation for biosynthesis. There are three pathways that convert formaldehyde to C2 or C3 compounds: serine pathway, ribulose monophosphate pathway, and xylulose monophosphate pathway. The first two pathways are found in prokaryotes and the third is found in yeast. As a special case of methylotrophs, various amines can be used as carbon sources in trimethylamine metabolism.
